Organism: Miscanthus sinensis
Source: MapMan bin assignment (PLAZA 5.0)

Inner envelope component (4):
Misin07G059500, MisinT554400, Misin05G123500, Misin08G057200

Outer envelope component (6):
Misin13G192300, Misin11G109400, Misin04G224000, Misin07G220600, Misin03G209400, Misin12G114400

MapMan bin: Cytoskeleton organisation > nuclear dynamics > nuclear movement > SUN-WIP cytoskeleton-nucleoskeleton-linker complex
Identifier: 20.4.2.1
Parent bin: Cytoskeleton organisation > nuclear dynamics > nuclear movement
Child terms with annotated genes: Cytoskeleton organisation > nuclear dynamics > nuclear movement > SUN-WIP cytoskeleton-nucleoskeleton-linker complex > inner nuclear envelope component Cter-SUN (4); Cytoskeleton organisation > nuclear dynamics > nuclear movement > SUN-WIP cytoskeleton-nucleoskeleton-linker complex > outer nuclear envelope component WIP (6)
